# Glycolysis / Gluconeogenesis - Bradyrhizobium arachidis
KEGG pathway barh00010
Organism: Bradyrhizobium arachidis (Prokaryotes > Bacteria > Alphaproteobacteria > Bradyrhizobium)
Genes are placed on KEGG's reference pathway by orthology. The organism may not use every step.
Class: Metabolism > Carbohydrate metabolism

Glycolysis (Embden-Meyerhof pathway), glucose => pyruvate (module M00001, complete in this genome):
1. alpha-D-Glucose => alpha-D-Glucose 6-phosphate. ATP + alpha-D-Glucose <=> ADP + alpha-D-Glucose 6-phosphate (R01786, EC 2.7.1.2). Catalysed by glucokinase: glk (WN72_25925). Alternatively: Polyphosphate + alpha-D-Glucose <=> Polyphosphate + alpha-D-Glucose 6-phosphate (R02189, EC 2.7.1.63). Catalysed by polyphosphate glucokinase: WN72_35605.
2. alpha-D-Glucose 6-phosphate <=> D-Fructose 6-phosphate (R13199, EC 5.3.1.9). Catalysed by glucose-6-phosphate isomerase: WN72_35610; transaldolase / glucose-6-phosphate isomerase: WN72_38670.
3. D-Fructose 6-phosphate => D-Fructose 1,6-bisphosphate. ATP + D-Fructose 6-phosphate <=> ADP + D-Fructose 1,6-bisphosphate (R00756, EC 2.7.1.11). Catalysed by ATP-dependent phosphofructokinase / diphosphate-dependent phosphofructokinase: WN72_15660.
4. D-Fructose 1,6-bisphosphate <=> Glycerone phosphate + D-Glyceraldehyde 3-phosphate (R01068, EC 4.1.2.13). Catalysed by fructose 1,6-bisphosphate aldolase/phosphatase: WN72_15665; fructose-bisphosphate aldolase, class I: WN72_06730; fructose-bisphosphate aldolase, class II: WN72_06735, WN72_13385.
5. Glycerone phosphate <=> D-Glyceraldehyde 3-phosphate. D-Glyceraldehyde 3-phosphate <=> Glycerone phosphate (R01015, EC 5.3.1.1). Catalysed by triosephosphate isomerase (TIM): WN72_27000.
6. D-Glyceraldehyde 3-phosphate <=> 3-Phospho-D-glyceroyl phosphate. D-Glyceraldehyde 3-phosphate + Orthophosphate + NAD+ <=> 3-Phospho-D-glyceroyl phosphate + NADH + H+ (R01061, EC 1.2.1.12). Catalysed by glyceraldehyde 3-phosphate dehydrogenase (phosphorylating): gap (WN72_06745).
7. 3-Phospho-D-glyceroyl phosphate <=> 3-Phospho-D-glycerate. ATP + 3-Phospho-D-glycerate <=> ADP + 3-Phospho-D-glyceroyl phosphate (R01512, EC 2.7.2.3). Catalysed by phosphoglycerate kinase: pgk (WN72_06740).
8. 3-Phospho-D-glycerate <=> 2-Phospho-D-glycerate. 2-Phospho-D-glycerate <=> 3-Phospho-D-glycerate (R01518, EC 5.4.2.11). Catalysed by 2,3-bisphosphoglycerate-dependent phosphoglycerate mutase: WN72_00800.
9. 2-Phospho-D-glycerate <=> Phosphoenolpyruvate. 2-Phospho-D-glycerate <=> Phosphoenolpyruvate + H2O (R00658, EC 4.2.1.11). Catalysed by enolase 1/2/3: WN72_26945.
10. Phosphoenolpyruvate => Pyruvate. ATP + Pyruvate <=> ADP + Phosphoenolpyruvate (R00200, EC 2.7.1.40). Catalysed by pyruvate kinase: pyk (WN72_07185).

Gluconeogenesis, oxaloacetate => fructose-6P (module M00003, complete in this genome):
1. Oxaloacetate => Phosphoenolpyruvate. ATP + Oxaloacetate <=> ADP + Phosphoenolpyruvate + CO2 (R00341, EC 4.1.1.49). Catalysed by phosphoenolpyruvate carboxykinase (ATP): WN72_45565.
2. Phosphoenolpyruvate <=> 2-Phospho-D-glycerate. Reaction R00658 (WN72_26945), as in step 9 of module M00001.
3. 2-Phospho-D-glycerate <=> 3-Phospho-D-glycerate. Reaction R01518 (WN72_00800), as in step 8 of module M00001.
4. 3-Phospho-D-glycerate <=> 3-Phospho-D-glyceroyl phosphate. Reaction R01512 (pgk), as in step 7 of module M00001.
5. 3-Phospho-D-glyceroyl phosphate <=> D-Glyceraldehyde 3-phosphate. Reaction R01061 (gap), as in step 6 of module M00001.
6. D-Glyceraldehyde 3-phosphate <=> Glycerone phosphate. Reaction R01015 (WN72_27000), as in step 5 of module M00001.
7. Glycerone phosphate + D-Glyceraldehyde 3-phosphate <=> D-Fructose 1,6-bisphosphate. Reaction R01068 (WN72_15665, WN72_06730, WN72_06735, WN72_13385), as in step 4 of module M00001.
8. D-Fructose 1,6-bisphosphate => D-Fructose 6-phosphate. D-Fructose 1,6-bisphosphate + H2O <=> D-Fructose 6-phosphate + Orthophosphate (R00762, EC 3.1.3.11). Catalysed by fructose 1,6-bisphosphate aldolase/phosphatase: WN72_15665; fructose-1,6-bisphosphatase I: WN72_13370; fructose-1,6-bisphosphatase II / sedoheptulose-1,7-bisphosphatase: glpX (WN72_23975).

Pyruvate oxidation, pyruvate => acetyl-CoA (module M00307, complete in this genome):
1. Pyruvate + Thiamin diphosphate => 2-(alpha-Hydroxyethyl)thiamine diphosphate. Pyruvate + Thiamin diphosphate <=> 2-(alpha-Hydroxyethyl)thiamine diphosphate + CO2 (R00014, EC 1.2.4.1). Catalysed by pyruvate dehydrogenase E1 component subunit alpha: pdhA (WN72_26895); pyruvate dehydrogenase E1 component subunit beta: WN72_26890; pyruvate dehydrogenase E1 component: WN72_15480, WN72_44365.
2. 2-(alpha-Hydroxyethyl)thiamine diphosphate + Enzyme N6-(lipoyl)lysine <=> [Dihydrolipoyllysine-residue acetyltransferase] S-acetyldihydrolipoyllysine + Thiamin diphosphate (R03270, EC 1.2.4.1). Catalysed by pyruvate dehydrogenase E1 component subunit alpha: pdhA; pyruvate dehydrogenase E1 component subunit beta: WN72_26890; pyruvate dehydrogenase E1 component: WN72_15480, WN72_44365.
3. [Dihydrolipoyllysine-residue acetyltransferase] S-acetyldihydrolipoyllysine <=> Acetyl-CoA + Enzyme N6-(dihydrolipoyl)lysine. Acetyl-CoA + Enzyme N6-(dihydrolipoyl)lysine <=> CoA + [Dihydrolipoyllysine-residue acetyltransferase] S-acetyldihydrolipoyllysine (R02569, EC 2.3.1.12). Catalysed by pyruvate dehydrogenase E2 component (dihydrolipoyllysine-residue acetyltransferase): WN72_26875, WN72_44360.
  Alternative to steps 1-3: Pyruvate => Acetyl-CoA. Pyruvate + CoA + NAD+ <=> Acetyl-CoA + CO2 + NADH + H+ (R00209, EC 1.2.1.104). Catalysed by pyruvate dehydrogenase E1 component subunit alpha: pdhA; pyruvate dehydrogenase E1 component subunit beta: WN72_26890; pyruvate dehydrogenase E1 component: WN72_15480, WN72_44365; dihydrolipoyl dehydrogenase: WN72_02045, lpdA (WN72_26865), lpdA (WN72_40120), lpdA (WN72_44355); pyruvate dehydrogenase E2 component (dihydrolipoyllysine-residue acetyltransferase): WN72_26875, WN72_44360. Alternatively: 2 Reduced ferredoxin + Acetyl-CoA + CO2 + 2 H+ <=> 2 Oxidized ferredoxin + Pyruvate + CoA (R01196, EC 1.2.7.11). Catalysed by 2-oxoglutarate/2-oxoacid ferredoxin oxidoreductase subunit alpha: WN72_38590; 2-oxoglutarate/2-oxoacid ferredoxin oxidoreductase subunit beta: WN72_38600.
4. Enzyme N6-(dihydrolipoyl)lysine <=> Enzyme N6-(lipoyl)lysine. Enzyme N6-(dihydrolipoyl)lysine + NAD+ <=> Enzyme N6-(lipoyl)lysine + NADH + H+ (R07618, EC 1.8.1.4). Catalysed by dihydrolipoyl dehydrogenase: WN72_02045, lpdA.

Further reactions:
  alpha-D-Glucose <=> beta-D-Glucose (R01602, EC 5.1.3.3). Catalysed by aldose 1-epimerase: WN72_17545.
  beta-D-Glucose => beta-D-Glucose 6-phosphate. ATP + beta-D-Glucose <=> ADP + beta-D-Glucose 6-phosphate (R01600, EC 2.7.1.2). Catalysed by glucokinase: glk.
  beta-D-Glucose => beta-D-Glucose 6-phosphate. Polyphosphate + beta-D-Glucose <=> Polyphosphate + beta-D-Glucose 6-phosphate (R02187, EC 2.7.1.63). Catalysed by polyphosphate glucokinase: WN72_35605.
  alpha-D-Glucose 6-phosphate <=> beta-D-Glucose 6-phosphate (R02739, EC 5.3.1.9). Catalysed by glucose-6-phosphate isomerase: WN72_35610; transaldolase / glucose-6-phosphate isomerase: WN72_38670.
  alpha-D-Glucose 6-phosphate <=> beta-D-Fructose 6-phosphate (R02740, EC 5.3.1.9). Catalysed by glucose-6-phosphate isomerase: WN72_35610; transaldolase / glucose-6-phosphate isomerase: WN72_38670.
  D-Fructose 6-phosphate <=> D-Fructose 1,6-bisphosphate. Diphosphate + D-Fructose 6-phosphate <=> Orthophosphate + D-Fructose 1,6-bisphosphate (R00764, EC 2.7.1.90). Catalysed by ATP-dependent phosphofructokinase / diphosphate-dependent phosphofructokinase: WN72_15660.
  Pyruvate <=> Phosphoenolpyruvate. ATP + Pyruvate + Orthophosphate <=> AMP + Phosphoenolpyruvate + Diphosphate (R00206, EC 2.7.9.1). Catalysed by pyruvate, orthophosphate dikinase: WN72_12920.
  Acetyl-CoA => Acetate. ATP + Acetate + CoA <=> ADP + Acetyl-CoA + Orthophosphate (R00229, EC 6.2.1.13). Catalysed by acetate---CoA ligase (ADP-forming): WN72_03305, WN72_03945, WN72_35040.
  Acetate => Acetyl-CoA. ATP + Acetate + CoA <=> AMP + Diphosphate + Acetyl-CoA (R00235, EC 6.2.1.1). Catalysed by acetyl-CoA synthetase: WN72_01225, acs (WN72_01400), WN72_21315, WN72_41890.
  Acetaldehyde <=> Acetate. Acetaldehyde + NAD+ + H2O <=> Acetate + NADH + H+ (R00710, EC 1.2.1.3). Catalysed by aldehyde dehydrogenase (NAD+): WN72_15485, WN72_20265, WN72_43215.
  Acetaldehyde <=> Acetate. Acetaldehyde + NADP+ + H2O <=> Acetate + NADPH + H+ (R00711, EC 1.2.1.-). Catalysed by aldehyde dehydrogenase: WN72_26905.
  Ethanol <=> Acetaldehyde. Ethanol + NAD+ <=> Acetaldehyde + NADH + H+ (R00754, EC 1.1.1.1). Catalysed by S-(hydroxymethyl)glutathione dehydrogenase / alcohol dehydrogenase: WN72_34690, WN72_44890; alcohol dehydrogenase, propanol-preferring: WN72_15255, WN72_22135, WN72_31570.
  D-Glucose 1-phosphate => alpha-D-Glucose. D-Glucose 1-phosphate + H2O <=> alpha-D-Glucose + Orthophosphate (R00947, EC 3.1.3.10). Catalysed by glucose-1-phosphatase: WN72_27070, WN72_44170.
  D-Glucose 1-phosphate <=> alpha-D-Glucose 6-phosphate (R00959, EC 5.4.2.2). Catalysed by phosphoglucomutase: WN72_12035; phosphomannomutase / phosphoglucomutase: WN72_03720.
  Ethanol <=> Acetaldehyde. Ethanol + 2 Ferricytochrome c <=> 2 Ferrocytochrome c + Acetaldehyde + 2 H+ (R05198, EC 1.1.2.8). Catalysed by alcohol dehydrogenase (cytochrome c): WN72_34645, WN72_34715.

Modules complete in this genome:
  Glycolysis, core module involving three-carbon compounds (M00002)
  Gluconeogenesis, oxaloacetate => fructose-6P (M00003)
  Glycolysis (Embden-Meyerhof pathway), glucose => pyruvate (M00001)
  Pyruvate oxidation, pyruvate => acetyl-CoA (M00307)
